PpGpp biosynthesis in Oceanobacillus limi

Class: Purine metabolism. Proteins placed by automatic annotation (unreviewed entries).

Sub-pathway: ppGpp from GTP
Step 1 of 2: GTP diphosphokinase (EC 2.7.6.5). Genes: SAMN05216389_1278 (A0A1I0H206)
  GTP + ATP = guanosine 3'-diphosphate 5'-triphosphate + AMP [RHEA:22088]

Not placed at a step:
Other members. Genes: SAMN05216389_10690 (A0A1I0C8A3), SAMN05216389_10719 (A0A1I0CPS6)
